One subsystem of EMBL GEMs Mycobacterium fortuitum CT6, a genome-scale metabolic model of Mycobacterium fortuitum CT6: 16 reactions and 21 genes.
The model file names no subsystems; reactions are grouped by the subsystem or pathway that their identifiers have in BiGG, VMH, KEGG or MetaCyc, so a group may be only a fragment of its pathway.

reaction | equation | compartment | EC | gene rule | PMID
Oxoglutarate dehydrogenase (dihydrolipoamide S-succinyltransferase) | CoA + S Succinyldihydrolipoamide => Succinyl-CoA + Dihydrolipoamide | cytosol | 2.3.1.61 | WP_054602616.1 | -
Succinyl-CoA synthetase (ADP-forming) | ATP + CoA + Succinate <=> ADP + Phosphate + Succinyl-CoA | cytosol | 6.2.1.5 | sucC and sucD | -
Fumarate reductase | 2-Demethylmenaquinol 8 + Fumarate => 2-Demethylmenaquinone 8 + Succinate | cytosol | 1.3.99.1 | (WP_003881653.1 and sdhA and WP_036388842.1 and sdhC) or (OF855_RS08665 and sdhA and WP_036388842.1 and sdhC) or (sdhA and WP_036388842.1 and OF855_RS01995 and sdhC) | -
Fumarase | Fumarate + H2O <=> L-Malate | cytosol | 4.2.1.2 | WP_003884304.1 | -
Malate dehydrogenase | L-Malate + NAD+ <=> H+ + NADH + Oxaloacetate | cytosol | 1.1.1.37 | WP_054601665.1 | -
Citrate synthase | Acetyl-CoA + H2O + Oxaloacetate => Citrate + CoA + H+ | cytosol | 2.3.3.3 | OF855_RS05870 or OF855_RS05950 or WP_054602773.1 | -
Aconitase | Citrate <=> Isocitrate | cytosol | 4.2.1.3 | WP_054602228.1 | -
Aconitase (half-reaction B, Isocitrate hydro-lyase) | Cis-Aconitate + H2O <=> Isocitrate | cytosol | 4.2.1.3 | WP_054603350.1 | -
Isocitrate dehydrogenase (NADP) | Isocitrate + NADP+ <=> 2-Oxoglutarate + CO2 + NADPH | cytosol | 1.1.1.42 | WP_054601606.1 | -
2 oxoglutarate decarboxylase | 2-Oxoglutarate + H+ => CO2 + Succinic semialdehyde | cytosol | 4.1.1.71 | WP_054602991.1 | -
Aconitase (half-reaction A, Citrate hydro-lyase) | Citrate <=> Cis-Aconitate + H2O | cytosol | 4.2.1.3 | WP_054603350.1 | -
Citrate lyase | Citrate => Acetate + Oxaloacetate | cytosol | 4.1.3.6 | OF855_RS20655 | -
Malate dehydrogenase (ubiquinone 8 as acceptor) | L-Malate + Ubiquinone-8 => Oxaloacetate + Ubiquinol-8 | cytosol | - | WP_003880964.1 | -
Malate dehydrogenase (menaquinone 8 as acceptor) | L-Malate + Menaquinone 8 => Menaquinol 8 + Oxaloacetate | cytosol | - | WP_003880964.1 | -
Fumarate reductase | Fumarate + Menaquinol 8 => Menaquinone 8 + Succinate | cytosol | - | (WP_003881653.1 and sdhA and WP_036388842.1 and sdhC) or (OF855_RS08665 and sdhA and WP_036388842.1 and sdhC) or (sdhA and WP_036388842.1 and OF855_RS01995 and sdhC) | -
Succinate dehydrogenase | FADH2 + Fumarate => FAD + Succinate | cytosol | 1.3.5.1 | OF855_RS08440 or (WP_003881653.1 and sdhA and WP_036388842.1 and sdhC) or (OF855_RS08665 and sdhA and WP_036388842.1 and sdhC) or (sdhA and WP_036388842.1 and OF855_RS01995 and sdhC) | -

Subsystem: Citric Acid Cycle